# Homologous recombination - Anaerococcus obesiensis
KEGG pathway aob03440
Organism: Anaerococcus obesiensis (Prokaryotes > Bacteria > other Bacillota > Anaerococcus)
Projected from a reference pathway through KEGG orthologs, so not all of it need apply to this organism.
Class: Genetic Information Processing > Replication and repair

## Genes
* recJ (I6H46_07955): single-stranded-DNA-specific exonuclease RecJ [K07462; EC 3.1.-.-]
* I6H46_00695: single-stranded DNA-binding protein [K03111]
* recF (I6H46_02900): DNA replication/repair protein RecF [K03629]
* recO (I6H46_01055): DNA repair protein RecO [K03584]
* recR (I6H46_08755): recombination protein RecR [K06187]
* recA (I6H46_05765): recombinase RecA [K03553]
* ruvA (I6H46_07925): Holliday junction branch migration protein RuvA [K03550]
* ruvB (I6H46_07930): Holliday junction branch migration DNA helicase RuvB [K03551; EC 5.6.2.4]
* ruvC (I6H46_07920): crossover junction endodeoxyribonuclease RuvC [K01159; EC 3.1.21.10]
* I6H46_02305: putative DNA binding domain-containing protein [K03655; EC 5.6.2.4]
* I6H46_08675: ATP-dependent DNA helicase RecG [K03655; EC 5.6.2.4]
* I6H46_09210: ATP-dependent RecD-like DNA helicase [K03581; EC 3.1.11.5]
* I6H46_07000: DNA polymerase III subunit alpha [K02337; EC 2.7.7.7]
* I6H46_05690: PolC-type DNA polymerase III [K03763; EC 2.7.7.7]
* dnaN (I6H46_02890): DNA polymerase III subunit beta [K02338; EC 2.7.7.7]
* dnaX (I6H46_08765): DNA polymerase III subunit gamma/tau [K02343; EC 2.7.7.7]
* I6H46_09345: DNA polymerase III subunit delta [K02340; EC 2.7.7.7]
* I6H46_08830: DNA polymerase III subunit delta' [K02341; EC 2.7.7.7]
* priA (I6H46_08235): primosomal protein N' [K04066; EC 5.6.2.4]
